KLF3: predicted functional interactions
Reactome functional interaction network. Organism: Homo sapiens.

- KLF3 has a predicted functional interaction (classifier score) with ARID2 (0.94), BCORL1 (0.91), CIC (0.92), CTBP1 (0.88), CTBP2 (0.91), EHMT2 (0.89), ELF2 (0.91), EPC2 (0.92), FOXK1 (0.89), FOXK2 (0.96), GATAD2B (0.91), GMEB2 (0.91), HIVEP1 (0.92), IRF2BP1 (0.91), IRF2BP2 (0.91), JMJD1C (0.92), KAT2A (0.89), KAT2B (0.89), KLF11 (0.93), KLF16 (0.91), LHX6 (0.91), LHX8 (0.91), MECOM (0.92), MGA (0.92), MIDEAS (0.91), NCOR1 (0.89), NCOR2 (0.89), NFIA (0.90), NFIB (0.89), NIPBL (0.92), PCGF3 (0.91), PCGF5 (0.91), PHF21A (0.91), PRDM2 (0.92), RCOR3 (0.94), RREB1 (0.93), SMARCA5 (0.90), TAF5L (0.89), TFAM (0.89), TFE3 (0.89), ZBTB24 (0.94), ZBTB9 (0.94), ZEB1 (0.88), ZEB2 (0.92), ZHX1 (0.91), ZIC5 (0.91), ZKSCAN8 (0.92), ZNF101 (0.89), ZNF131 (0.94), ZNF14 (0.93), ZNF148 (0.89), ZNF18 (0.93), ZNF19 (0.93), ZNF20 (0.93), ZNF217 (0.92), ZNF232 (0.93), ZNF25 (0.89), ZNF28 (0.93), ZNF30 (0.93), ZNF33A (0.93), ZNF33B (0.93), ZNF343 (0.89), ZNF347 (0.90), ZNF35 (0.93), ZNF37A (0.93), ZNF396 (0.93), ZNF397 (0.93), ZNF423 (0.92), ZNF433 (0.89), ZNF444 (0.93), ZNF460 (0.89), ZNF516 (0.92), ZNF644 (0.95), ZNF674 (0.89), ZNF679 (0.89), ZNF711 (0.89), ZNF75A (0.89), ZNF76 (0.90), ZNF778 (0.89), ZNF785 (0.89), ZNF99 (0.89), ZSCAN10 (0.89), ZSCAN16 (0.93), ZSCAN2 (0.89), ZXDB (0.91), ZZZ3 (0.91).